Archaeal ribosomal proteins in Terribacillus goriensis MP602

Genome GCF_000725365.1 (Bacilli); 2 of 33 orthologous groups present.

- Rpl7Ae, Ribosomal protein L7Ae (RNA K-turn-binding protein) (COG1358): GZ22_RS06770 (WP_038560297.1, 105 aa), GZ22_RS17115 (WP_038565160.1, 83 aa)
- RPL14A, Ribosomal protein L14E/L6E/L27E (COG2163): GZ22_RS17255 (WP_038565238.1, 102 aa)
Not found in this genome: RPP1A (COG2058), RPL13 (COG4352), RPL15A (COG1632), RPL18A (COG1727), RPL19A (COG2147), RPL20A (COG2157), RPL21A (COG2139), RPL24A (COG2075), RPL30E (COG1911), RPL31A (COG2097), Rpl32e (COG1717), RPL34A (COG2174), Rpl35A (COG2451), RPL43A (COG1997), RPL37A (COG2126), RPL39 (COG2167), RPL40A (COG1552), RPL42A (COG1631), RPS3A (COG1890), RPS4A (COG1471), RPS6A (COG2125), RPS8A (COG2007), RPS17A (COG1383), RPS19A (COG2238), RPS24A (COG2004), RPS25 (COG4901), RPS26B (COG4830), RPS27ae (COG1998), RPS27A (COG2051), RPS28A (COG2053), RPS30 (COG4919)
